SCP2: predicted functional interactions
Reactome functional interaction network. Organism: Homo sapiens.

SCP2 has a predicted functional interaction (classifier score) with ACAA2 (0.91), ECI2 (0.91), HSD17B4 (0.91).